Path2Models BMID000000142422: Nitrogen metabolism
Organism: Brucella suis biovar 1 (strain 1330)
19 reactions and 21 genes.
The model assigns no subsystems; reactions are grouped by the KEGG pathway of their KEGG reaction, so a group may be only a fragment of its pathway. Arrows are two-way because the pipeline did not curate directions.

reaction | equation | compartment | EC | gene rule | PMID
L-Glutamate:ammonia ligase (ADP-forming) | H(+) + L-glutamine zwitterion + ADP + phosphate ⇌ NH4(+) + ATP + L-glutamate | intracellular | 6.3.1.2 | BS1330_I1000 or BS1330_II0725 or BS1330_II0761 or BS1330_II0337 | -
L-Glutamate:NADP+ oxidoreductase (transaminating) | H(+) + 2-oxoglutarate + L-glutamine zwitterion + NADPH ⇌ NADP(+) + 2 L-glutamate | intracellular | 1.4.1.13 | BS1330_I0284 or BS1330_II0054 or BS1330_II0055 or BS1330_I0227 or BS1330_I1489 or BS1330_I1813 | -
L-glutamate:NAD+ oxidoreductase (transaminating) | H(+) + NADH(2-) + 2-oxoglutarate + L-glutamine zwitterion ⇌ NAD(+) + 2 L-glutamate | intracellular | 1.4.1.14 | BS1330_I0284 or BS1330_II0054 or BS1330_II0055 or BS1330_I0227 or BS1330_I1489 or BS1330_I1813 | -
L-glutamate:NAD+ oxidoreductase (deaminating) | H2O + NAD(+) + L-glutamate ⇌ H(+) + NADH(2-) + NH4(+) + 2-oxoglutarate | intracellular | 1.4.1.2, 1.4.1.3, 1.4.1.4 | BS1330_I1813 or BS1330_I0227 or BS1330_I0284 or BS1330_I1489 or BS1330_II0054 or BS1330_II0055 | -
L-Glutamate:NADP+ oxidoreductase (deaminating) | H2O + NADP(+) + L-glutamate ⇌ H(+) + NH4(+) + 2-oxoglutarate + NADPH | intracellular | 1.4.1.13, 1.4.1.2, 1.4.1.3, 1.4.1.4 | BS1330_I0227 or BS1330_I0284 or BS1330_I1489 or BS1330_I1813 or BS1330_II0054 or BS1330_II0055 | -
R09809 | H2O + dinitrogen oxide ⇌ NH4(+) + nitric oxide | intracellular | 1.7.1.14 | BS1330_II0245 or BS1330_II0246 | -
nitric-oxide:ferricytochrome-c oxidoreductase | H2O + nitric oxide + ferricytochrome c ⇌ H(+) + nitrite + ferrocytochrome c | intracellular | 1.7.2.1 | BS1330_II0257 | -
nitrogen:ferricytochrome-c oxidoreductase (N2O-forming) | H2O + 2 ferricytochrome c + dinitrogen ⇌ 2 H(+) + 2 ferrocytochrome c + dinitrogen oxide | intracellular | 1.7.2.4 | BS1330_II0272 | -
nitrous-oxide:ferricytochrome-c oxidoreductase | H2O + 2 ferricytochrome c + dinitrogen oxide ⇌ 2 H(+) + 2 nitric oxide + 2 ferrocytochrome c | intracellular | 1.7.2.5 | BS1330_II0245 or BS1330_II0246 | -
nitric-oxide:oxidized azurin oxidoreductase | H2O + nitric oxide + an oxidized azurin ⇌ H(+) + nitrite + a reduced azurin | intracellular | 1.7.2.1 | BS1330_II0257 | -
nitrite:acceptor oxidoreductase | nitrite + H2O + an oxidized electron acceptor ⇌ nitrate + AH2 | intracellular | 1.7.99.4 | BS1330_II0293 or BS1330_II0294 or BS1330_II0295 or BS1330_II0296 | -
nitrite:ferredoxin oxidoreductase | nitrite + 2 oxidized ferredoxin + H2O ⇌ 2 reduced ferredoxin + nitrate | intracellular | 1.7.7.2 | BS1330_II0293 or BS1330_II0294 or BS1330_II0295 or BS1330_II0296 | -
nitrite:NAD+ oxidoreductase | H(+) + NADH(2-) + nitrate ⇌ nitrite + H2O + NAD(+) | intracellular | 1.17.3.2, 1.7.1.1, 1.7.1.2 | BS1330_II0293 or BS1330_II0294 or BS1330_II0295 or BS1330_II0296 | -
nitrous-oxide:NAD+ oxidoreductase | H2O + dinitrogen oxide + NAD(+) ⇌ H(+) + NADH(2-) + 2 nitric oxide | intracellular | 1.7.1.14, 1.7.2.5, 1.7.99.7 | BS1330_II0245 or BS1330_II0246 | -
nitrous-oxide:NADP+ oxidoreductase | H2O + NADP(+) + dinitrogen oxide ⇌ H(+) + 2 nitric oxide + NADPH | intracellular | 1.7.1.14, 1.7.2.5 | BS1330_II0245 or BS1330_II0246 | -
R09808 | dinitrogen oxide + dinitrogen ⇌ hydrogen azide + nitric oxide | intracellular | 1.7.1.14 | BS1330_II0245 or BS1330_II0246 | -
ethylnitronate:oxygen 2-oxidoreductase (nitrite-forming) | H(+) + nitrite + H2O + flavin mononucleotide + acetaldehyde ⇌ FMNH2 + nitroethane + dioxygen | intracellular | 1.13.12.16 | BS1330_II0824 | -
nitrite:NADP+ oxidoreductase | H(+) + nitrate + NADPH ⇌ nitrite + H2O + NADP(+) | intracellular | 1.7.1.1, 1.7.1.2, 1.7.1.3 | BS1330_II0293 or BS1330_II0294 or BS1330_II0295 or BS1330_II0296 | -
carbonate hydro-lyase (carbon-dioxide-forming) | H(+) + bicarbonate ⇌ CO(2) + H2O | intracellular | 1.6.5.4, 4.2.1.1 | BS1330_I1823 or BS1330_II0781 | -

Genes: BS1330_I0284, BS1330_II0054, BS1330_II0055, BS1330_I0227, BS1330_I1489, BS1330_I1813, BS1330_I1000, BS1330_II0725, BS1330_II0761, BS1330_II0337, BS1330_II0293, BS1330_II0294, BS1330_II0295, BS1330_II0296, BS1330_II0824, BS1330_II0257, BS1330_II0272, BS1330_I1823, BS1330_II0781, BS1330_II0245, BS1330_II0246